A KEGG organism pathway
Organism: Syntrophobacter fumaroxidans (Prokaryotes > Bacteria > Thermodesulfobacteriota > Syntrophobacter)
The steps and any description are KEGG's general ones. This genome's genes are matched to them by orthology.

Reaction sequence 1
Step 1: Acetyl-CoA <=> Acetyl phosphate. Acetyl-CoA + Orthophosphate <=> CoA + Acetyl phosphate (R00230, EC 2.3.1.8). Catalysed by phosphate acetyltransferase: Sfum_1472.
Step 2: Acetyl phosphate <=> Acetate. ATP + Acetate <=> ADP + Acetyl phosphate (R00315, EC 2.7.2.1). Catalysed by acetate kinase: Sfum_1473.

Further reactions
- L-Alanine <=> Pyruvate. L-Alanine + NAD+ + H2O <=> Pyruvate + Ammonia + NADH + H+ (R00396, EC 1.4.1.1). Catalysed by alanine dehydrogenase: Sfum_3106.

Name of this pathway: Taurine and hypotaurine metabolism - Syntrophobacter fumaroxidans
KEGG pathway sfu00430
Class: Metabolism > Metabolism of other amino acids

Modules complete in this genome
- Phosphate acetyltransferase-acetate kinase pathway, acetyl-CoA => acetate (M00579)
